Pentose and glucuronate interconversion in Flagellimonas lutimaris

Class: Carbohydrate metabolism. Proteins placed by automatic annotation (unreviewed entries).

Member: glucuronate isomerase (EC 5.3.1.12). Genes: uxaC (D2V08_09630, A0A3A1N734)
  D-glucuronate = D-fructuronate [RHEA:13049]
  aldehydo-D-galacturonate = keto-D-tagaturonate [RHEA:27702]
Member: mannonate dehydratase (EC 4.2.1.8). Genes: uxuA (D2V08_09650, A0A3A1N7D6)
  D-mannonate = 2-dehydro-3-deoxy-D-gluconate + H2O [RHEA:20097]
